# Glycosaminoglycan biosynthesis - heparan sulfate / heparin - Phalacrocorax aristotelis (European shag)
KEGG pathway parx00534
Organism: Phalacrocorax aristotelis (European shag) (Eukaryotes > Animals > Birds > other Neoaves)
Genes are placed on KEGG's reference pathway by orthology. The organism may not use every step.
Only part of this genome's gene assignments is listed here.
Class: Metabolism > Glycan biosynthesis and metabolism

Heparan sulfate (HS) and heparin (Hep) are glycosaminoglycans with repeating disaccharide units that consist of alternating residues of alpha-D-glucosamine (GlcN) and uronic acid, the latter being either beta-D-glucuronic acid (GlcA) or alpha-L-iduronic acid (IdoA). In these sugar residues, sulfation modification may be performed at various positions. Structural studies show that Hep possesses a higher degree of sulfation than HS. The biosynthesis of HS/Hep occurs with the addition of the first GlcNAc residue by EXTL3 glycosyltransferase after completion of tetrasaccharide linkage region attached to serine residue of a core protein. The chain polymeraization is then catalyzed by EXT1 and EXT2 transferases. As the chain polymerizes, HS/Hep undergoes a series of modification reactions including N-deacetylation, N-sulfation, epimerization, and subsequently O-sulfation. As final products of biosynthesis, HS is present in the form of hepran sulfate proteoglycan (HSPG) whereas Hep exists as a sugar chain without a core protein. The proteoglycan families with HS, as well as CS (chondroitin sulfate), DS (dermatan sulfate), and KS (keratan sulfate), are composed of two main types depending on the subcellular locations: cell membrane and extracellular matrix. HS/Hep has been shown to bind to a variety of molecules, such as growth factors, chemokines, morphogens, and extracellular matrix components.

## Glycosaminoglycan biosynthesis, heparan sulfate backbone (module M00059, complete in this genome)
1) (Gal)2 (GlcA)1 (Xyl)1 (Ser)1 => (Gal)2 (GlcA)1 (GlcNAc)1 (Xyl)1 (Ser)1. UDP-N-acetyl-D-glucosamine + G00157 <=> UDP + G00162 (R05930, EC 2.4.1.223). Catalysed by alpha-1,4-N-acetylglucosaminyltransferase EXTL2: EXTL2 (142059413); alpha-1,4-N-acetylglucosaminyltransferase EXTL3: EXTL3 (142054231).
2) (Gal)2 (GlcA)1 (GlcNAc)1 (Xyl)1 (Ser)1 => (Gal)2 (GlcA)2 (GlcNAc)1 (Xyl)1 (Ser)1. UDP-D-glucuronate + G00162 <=> UDP + G00163 (R05935, EC 2.4.1.225). Catalysed by glucuronyl/N-acetylglucosaminyl transferase EXT1: EXT1 (142053668), EXTL1 (142066725); glucuronyl/N-acetylglucosaminyl transferase EXT2: EXT2 (142057720).
3) (Gal)2 (GlcA)2 (GlcNAc)1 (Xyl)1 (Ser)1 => (Gal)2 (GlcA)2 (GlcNAc)2 (Xyl)1 (Ser)1. UDP-N-acetyl-D-glucosamine + G00163 <=> UDP + G00164 (R05936, EC 2.4.1.224). Catalysed by alpha-1,4-N-acetylglucosaminyltransferase EXTL3: EXTL3.

## Glycosaminoglycan biosynthesis, linkage tetrasaccharide (module M00057, partly present)
1) [Protein]-L-serine => (Xyl)1 (Ser)1. UDP-D-xylose + [Protein]-L-serine <=> UDP + G00154 (R05925, EC 2.4.2.26). Catalysed by protein xylosyltransferase: XYLT1 (142062580), XYLT2 (142065516).
2) (Xyl)1 (Ser)1 => (Gal)1 (Xyl)1 (Ser)1. UDP-D-galactose + G00154 <=> UDP + G00155 (R05926, EC 2.4.1.133). Catalysed by xylosylprotein 4-beta-galactosyltransferase: B4GALT7 (142061425).
3) (Gal)1 (Xyl)1 (Ser)1 => (Gal)2 (Xyl)1 (Ser)1. Reaction R05927.
4) (Gal)2 (Xyl)1 (Ser)1 => (Gal)2 (GlcA)1 (Xyl)1 (Ser)1. Reaction R05928.

## Further reactions
- G00164 + UDP-D-glucuronate <=> G00165 + UDP (R10138, EC 2.4.1.225). Catalysed by glucuronyl/N-acetylglucosaminyl transferase EXT1: EXT1, EXTL1; glucuronyl/N-acetylglucosaminyl transferase EXT2: EXT2.
- G00165 + UDP-N-acetyl-D-glucosamine <=> G13062 + UDP (R10139, EC 2.4.1.224). Catalysed by glucuronyl/N-acetylglucosaminyl transferase EXT1: EXT1, EXTL1; glucuronyl/N-acetylglucosaminyl transferase EXT2: EXT2.

## Other genes on the map
- GLCE (142060517): heparosan-N-sulfate-glucuronate 5-epimerase [K01793; EC 5.1.3.17]
- NDST1 (142061524): heparan sulfate N-deacetylase/N-sulfotransferase NDST1 [K02576; EC 3.5.1.-, 2.8.2.8]
- NDST2 (142064445): heparan sulfate N-deacetylase/N-sulfotransferase NDST2 [K02577; EC 3.5.1.-, 2.8.2.8]
- 142056008: heparan sulfate N-deacetylase/N-sulfotransferase NDST3 [K02578; EC 3.5.1.-, 2.8.2.8]
- 142056000: heparan sulfate N-deacetylase/N-sulfotransferase NDST4 [K02579; EC 3.5.1.-, 2.8.2.8]
- HS3ST2 (142062330): [heparan sulfate]-glucosamine 3-sulfotransferase 2 [K07808; EC 2.8.2.29]
- 142065335: [heparan sulfate]-glucosamine 3-sulfotransferase 3 [K07809; EC 2.8.2.30]
- HS3ST3A1 (142065341): [heparan sulfate]-glucosamine 3-sulfotransferase 3 [K07809; EC 2.8.2.30]
- HS6ST2 (142063272): heparan sulfate 6-O-sulfotransferase HS6ST2 [K08102; EC 2.8.2.-]
- HS6ST3 (142055637): heparan sulfate 6-O-sulfotransferase HS6ST3 [K08103; EC 2.8.2.-]

## Modules complete in this genome
- Glycosaminoglycan biosynthesis, heparan sulfate backbone (M00059)
